Benzoate degradation in unclassified Prevotellaceae (metagenomic species pangenome msp_0470)
Subsystem of Gut microbiome atlas model msp_0470, a genome-scale metabolic model of unclassified Prevotellaceae (metagenomic species pangenome msp_0470). It holds 3 reactions.
The model file names no subsystems; reactions are grouped by the subsystem or pathway that their identifiers have in BiGG, VMH, KEGG or MetaCyc, so a group may be only a fragment of its pathway.

1. cis-1,2-dihydroxycyclohexa-3,5-diene-1-carboxylate:NAD+, EC 1.3.1.25
   NAD + cis-1,2-dihydroxybenzoate → NADH + CO2 + Catechol  (cytosol)

2. Glutaconyl-1-CoA carboxy-lyase, EC 4.1.1.70
   H+ + Glutaconyl-1-CoA → CO2 + Crotonyl-CoA  (cytosol)

3. 4-Carboxymuconolactone carboxy-lyase, EC 4.1.1.44
   H+ + 4-Carboxymuconolactone ⇌ CO2 + 3-oxoadipate-enol-lactone  (cytosol)